A KEGG organism pathway
Organism: Oncorhynchus mykiss (rainbow trout) (Eukaryotes > Animals > Fishes > other Teleostei)
Genes are placed on KEGG's reference pathway by orthology. The organism may not use every step.

Reactions
- Phenylpyruvate <=> L-Phenylalanine. L-Phenylalanine + 2-Oxoglutarate <=> Phenylpyruvate + L-Glutamate (R00694, EC 2.6.1.1, 2.6.1.5). Catalysed by tyrosine aminotransferase: 110494358, 118936285; aspartate aminotransferase, cytoplasmic: 110485609, 110499344, 110502673, 110518530, got1l1 (110536025); aspartate aminotransferase, mitochondrial: got2a (110495301), 110506579, 110520559, 110526452.
- 3-(4-Hydroxyphenyl)pyruvate <=> L-Tyrosine. L-Tyrosine + 2-Oxoglutarate <=> 3-(4-Hydroxyphenyl)pyruvate + L-Glutamate (R00734, EC 2.6.1.1, 2.6.1.5). Catalysed by tyrosine aminotransferase: 110494358, 118936285; aspartate aminotransferase, cytoplasmic: 110485609, 110499344, 110502673, 110518530, got1l1; aspartate aminotransferase, mitochondrial: got2a, 110506579, 110520559, 110526452.
- L-Phenylalanine => Phenylpyruvate. L-Phenylalanine + H2O + Oxygen <=> Phenylpyruvate + Ammonia + Hydrogen peroxide (R00689, EC 1.4.3.2). Catalysed by L-amino-acid oxidase: 110492681, il4i1 (110503766), 110507168.
- L-Phenylalanine => L-Tyrosine. Tetrahydrobiopterin + L-Phenylalanine + Oxygen <=> Dihydrobiopterin + L-Tyrosine + H2O (R01795, EC 1.14.16.1). Catalysed by phenylalanine-4-hydroxylase: pah (110490427), 110500049.
- L-Tyrosine => 3-(4-Hydroxyphenyl)pyruvate. L-Tyrosine + H2O + Oxygen <=> 3-(4-Hydroxyphenyl)pyruvate + Ammonia + Hydrogen peroxide (R00729, EC 1.4.3.2). Catalysed by L-amino-acid oxidase: 110492681, il4i1, 110507168.

This pathway is Phenylalanine, tyrosine and tryptophan biosynthesis - Oncorhynchus mykiss (rainbow trout).
KEGG pathway omy00400
Class: Metabolism > Amino acid metabolism
